One subsystem of AGORA2 Bifidobacterium longum ERR2221351, a genome-scale metabolic model of Bifidobacterium longum ERR2221351, version 2.01: 6 reactions and 3 genes.

1. N-acetylglutamate synthase, EC 2.3.1.1
   Acetyl-CoA + L-glutamate -> N-acetyl-L-glutamate(2-) + CoA + H+  (cytosol)
   Genes: ERR2221351.contigs.RAST.CDS.1582

2. N-acetyl-g-glutamyl-phosphate reductase, EC 1.2.1.38
   2-acetamido-5-oxopentanoate + NADP+ + phosphate <-> N-acetyl-L-gamma-glutamyl phosphate(3-) + H+ + NADPH  (cytosol)
   Genes: ERR2221351.contigs.RAST.CDS.1583

3. L-Glutamate 5-Semialdehyde Dehydratase (Spontaneous)
   L-Glutamate 5-semialdehyde -> 1-Pyrroline-5-carboxylate + H2O + H+  (cytosol)

4. ornithine carbamoyltransferase, EC 2.1.3.3
   Carbamoyl phosphate + Ornithine <-> L-citrulline + H+ + phosphate  (cytosol)
   Genes: ERR2221351.contigs.RAST.CDS.1579

5. Ornithine Decarboxylase, EC 4.1.1.17
   H+ + Ornithine -> CO2 + Putrescine  (cytosol)

6. Spermidine Synthase, EC 2.5.1.16
   S-Adenosylmethioninamine + Putrescine -> 5-Methylthioadenosine + H+ + Spermidine  (cytosol)

Genes: ERR2221351.contigs.RAST.CDS.1582, ERR2221351.contigs.RAST.CDS.1583, ERR2221351.contigs.RAST.CDS.1579

Subsystem: Urea cycle